KBase model GCF_000014245.1: Methane metabolism
Organism: Chelativorans sp. BNC1
3 reactions and 3 genes.
The model file names no subsystems; reactions are grouped by the subsystem or pathway that their identifiers have in BiGG, VMH, KEGG or MetaCyc, so a group may be only a fragment of its pathway.

reaction | equation | compartment | EC | gene rule | PMID
ATP:D-fructose-6-phosphate 1-phosphotransferase | ATP + D-fructose-6-phosphate <=> ADP + H+ + D-fructose-1,6-bisphosphate | cytosol | 2.7.1.11 | MESO_RS19315 | -
D-Fructose-1,6-bisphosphate 1-phosphohydrolase | H2O + D-fructose-1,6-bisphosphate => Phosphate + D-fructose-6-phosphate | cytosol | 3.1.3.11 | MESO_RS06695 | -
D-fructose-1,6-bisphosphate D-glyceraldehyde-3-phosphate-lyase (glycerone-phosphate-forming) | D-fructose-1,6-bisphosphate <=> Glycerone-phosphate + Glyceraldehyde3-phosphate | cytosol | 4.1.2.13 | MESO_RS19165 | -